A KEGG organism pathway
Organism: Herbiconiux salviae (Prokaryotes > Bacteria > Actinomycetota > Herbiconiux)
The steps and any description are KEGG's general ones. This genome's genes are matched to them by orthology.

Reactions:
  Digalactosylceramide => Galactosylceramide. Digalactosylceramide + H2O <=> Galactosylceramide + D-Galactose (R04019, EC 3.2.1.22). Catalysed by alpha-galactosidase: melA (HL652_14775), melA (HL652_14805).
  alpha-D-Galactosyl-(1->4)-beta-D-galactosyl-(1->4)-beta-D-glucosyl-(1<->1)-ceramide => Lactosylceramide. alpha-D-Galactosyl-(1->4)-beta-D-galactosyl-(1->4)-beta-D-glucosyl-(1<->1)-ceramide + H2O <=> D-Galactose + Lactosylceramide (R03618, EC 3.2.1.22). Catalysed by alpha-galactosidase: melA.

Name of this pathway: Sphingolipid metabolism - Herbiconiux salviae
KEGG pathway hea00600
Class: Metabolism > Lipid metabolism
